# Vancomycin resistance - Streptomyces chengbuensis
KEGG pathway sche01502
Organism: Streptomyces chengbuensis (Prokaryotes > Bacteria > Actinomycetota > Streptomyces)
The steps and any description are KEGG's general ones. This genome's genes are matched to them by orthology.
Class: Human Diseases > Drug resistance: antimicrobial

Genes
- QRN89_05025: M15 family metallopeptidase [K08641; EC 3.4.13.22]
- QRN89_24940: D-alanine--D-alanine ligase family protein [K01921; EC 6.3.2.4]
- alr (QRN89_20915): (GenBank) alanine racemase [K01775; EC 5.1.1.1]
- murF (QRN89_08670): (GenBank) UDP-N-acetylmuramoyl-tripeptide--D-alanyl-D-alanine ligase [K01929; EC 6.3.2.10]
- mraY (QRN89_08665): (GenBank) phospho-N-acetylmuramoyl-pentapeptide-transferase [K01000; EC 2.7.8.13]
- murG (QRN89_08650): (GenBank) undecaprenyldiphospho-muramoylpentapeptide beta-N-acetylglucosaminyltransferase [K02563; EC 2.4.1.227]
- QRN89_24115: UDP-N-acetylglucosamine--N-acetylmuramyl-(pentapeptide) pyrophosphoryl-undecaprenol N-acetylglucosamine transferase [K02563; EC 2.4.1.227]
- QRN89_01940: endonuclease/exonuclease/phosphatase family protein [K18353]
- QRN89_09500: endonuclease/exonuclease/phosphatase family protein [K18353]
